A KEGG organism pathway
Organism: Dipodomys ordii (Ord's kangaroo rat) (Eukaryotes > Animals > Mammals > Rodents)
The steps and any description are KEGG's general ones. This genome's genes are matched to them by orthology.

Reaction sequence 1:
1. Acetyl-[acyl-carrier protein] + Malonyl-[acyl-carrier protein] => Acetoacetyl-[acp]. Acetyl-[acyl-carrier protein] + Malonyl-[acyl-carrier protein] <=> Acetoacetyl-[acp] + CO2 + Acyl-carrier protein (R04355, EC 2.3.1.179, 2.3.1.85). Catalysed by fatty acid synthase, animal type: Fasn (105998431); 3-oxoacyl-[acyl-carrier-protein] synthase II: Oxsm (105981416).
2. Acetoacetyl-[acp] <=> (3R)-3-Hydroxybutanoyl-[acyl-carrier protein]. (3R)-3-Hydroxybutanoyl-[acyl-carrier protein] + NADP+ <=> Acetoacetyl-[acp] + NADPH + H+ (R04533, EC 2.3.1.85, 1.1.1.-). Catalysed by fatty acid synthase, animal type: Fasn; carbonyl reductase 4 / 3-oxoacyl-[acyl-carrier protein] reductase beta subunit: Cbr4 (105991856).
3. (3R)-3-Hydroxybutanoyl-[acyl-carrier protein] <=> But-2-enoyl-[acyl-carrier protein]. (3R)-3-Hydroxybutanoyl-[acyl-carrier protein] <=> But-2-enoyl-[acyl-carrier protein] + H2O (R04428, EC 2.3.1.85). Catalysed by fatty acid synthase, animal type: Fasn.
4. But-2-enoyl-[acyl-carrier protein] <=> Butyryl-[acp]. Butyryl-[acp] + NADP+ <=> But-2-enoyl-[acyl-carrier protein] + NADPH + H+ (R04430, EC 2.3.1.85, 1.3.1.-). Catalysed by fatty acid synthase, animal type: Fasn; mitochondrial enoyl-[acyl-carrier protein] reductase / trans-2-enoyl-CoA reductase: Mecr (105998351).
5. Butyryl-[acp] + Malonyl-[acyl-carrier protein] => 3-Oxohexanoyl-[acp]. Butyryl-[acp] + Malonyl-[acyl-carrier protein] <=> 3-Oxohexanoyl-[acp] + CO2 + Acyl-carrier protein (R04952, EC 2.3.1.179, 2.3.1.85). Catalysed by fatty acid synthase, animal type: Fasn; 3-oxoacyl-[acyl-carrier-protein] synthase II: Oxsm.
6. 3-Oxohexanoyl-[acp] <=> (3R)-3-Hydroxyhexanoyl-[acyl-carrier protein]. (3R)-3-Hydroxyhexanoyl-[acyl-carrier protein] + NADP+ <=> 3-Oxohexanoyl-[acp] + NADPH + H+ (R04953, EC 2.3.1.85, 1.1.1.-). Catalysed by fatty acid synthase, animal type: Fasn; carbonyl reductase 4 / 3-oxoacyl-[acyl-carrier protein] reductase beta subunit: Cbr4.
7. (3R)-3-Hydroxyhexanoyl-[acyl-carrier protein] <=> trans-Hex-2-enoyl-[acp]. (3R)-3-Hydroxyhexanoyl-[acyl-carrier protein] <=> trans-Hex-2-enoyl-[acp] + H2O (R04954, EC 2.3.1.85). Catalysed by fatty acid synthase, animal type: Fasn.
8. trans-Hex-2-enoyl-[acp] <=> Hexanoyl-[acp]. Hexanoyl-[acp] + NADP+ <=> trans-Hex-2-enoyl-[acp] + NADPH + H+ (R04956, EC 2.3.1.85, 1.3.1.-). Catalysed by fatty acid synthase, animal type: Fasn; mitochondrial enoyl-[acyl-carrier protein] reductase / trans-2-enoyl-CoA reductase: Mecr.
9. Hexanoyl-[acp] + Malonyl-[acyl-carrier protein] => 3-Oxooctanoyl-[acp]. Hexanoyl-[acp] + Malonyl-[acyl-carrier protein] <=> 3-Oxooctanoyl-[acp] + CO2 + Acyl-carrier protein (R04957, EC 2.3.1.179, 2.3.1.85). Catalysed by fatty acid synthase, animal type: Fasn; 3-oxoacyl-[acyl-carrier-protein] synthase II: Oxsm.
10. 3-Oxooctanoyl-[acp] <=> (3R)-3-Hydroxyoctanoyl-[acyl-carrier protein]. (3R)-3-Hydroxyoctanoyl-[acyl-carrier protein] + NADP+ <=> 3-Oxooctanoyl-[acp] + NADPH + H+ (R04536, EC 2.3.1.85, 1.1.1.-). Catalysed by fatty acid synthase, animal type: Fasn; carbonyl reductase 4 / 3-oxoacyl-[acyl-carrier protein] reductase beta subunit: Cbr4.
11. (3R)-3-Hydroxyoctanoyl-[acyl-carrier protein] <=> trans-Oct-2-enoyl-[acp]. (3R)-3-Hydroxyoctanoyl-[acyl-carrier protein] <=> trans-Oct-2-enoyl-[acp] + H2O (R04537, EC 2.3.1.85). Catalysed by fatty acid synthase, animal type: Fasn.
12. trans-Oct-2-enoyl-[acp] <=> Octanoyl-[acp]. Octanoyl-[acp] + NADP+ <=> trans-Oct-2-enoyl-[acp] + NADPH + H+ (R04959, EC 2.3.1.85, 1.3.1.-). Catalysed by fatty acid synthase, animal type: Fasn; mitochondrial enoyl-[acyl-carrier protein] reductase / trans-2-enoyl-CoA reductase: Mecr.
13. Octanoyl-[acp] + Malonyl-[acyl-carrier protein] => 3-Oxodecanoyl-[acp]. Octanoyl-[acp] + Malonyl-[acyl-carrier protein] <=> 3-Oxodecanoyl-[acp] + CO2 + Acyl-carrier protein (R04960, EC 2.3.1.179, 2.3.1.85). Catalysed by fatty acid synthase, animal type: Fasn; 3-oxoacyl-[acyl-carrier-protein] synthase II: Oxsm.
14. 3-Oxodecanoyl-[acp] <=> (3R)-3-Hydroxydecanoyl-[acyl-carrier protein]. (3R)-3-Hydroxydecanoyl-[acyl-carrier protein] + NADP+ <=> 3-Oxodecanoyl-[acp] + NADPH (R04534, EC 2.3.1.85, 1.1.1.-). Catalysed by fatty acid synthase, animal type: Fasn; carbonyl reductase 4 / 3-oxoacyl-[acyl-carrier protein] reductase beta subunit: Cbr4.
15. (3R)-3-Hydroxydecanoyl-[acyl-carrier protein] <=> trans-Dec-2-enoyl-[acp]. (3R)-3-Hydroxydecanoyl-[acyl-carrier protein] <=> trans-Dec-2-enoyl-[acp] + H2O (R04535, EC 2.3.1.85). Catalysed by fatty acid synthase, animal type: Fasn.
16. trans-Dec-2-enoyl-[acp] <=> Decanoyl-[acp]. Decanoyl-[acp] + NADP+ <=> trans-Dec-2-enoyl-[acp] + NADPH + H+ (R04962, EC 2.3.1.85, 1.3.1.-). Catalysed by fatty acid synthase, animal type: Fasn; mitochondrial enoyl-[acyl-carrier protein] reductase / trans-2-enoyl-CoA reductase: Mecr.
17. Decanoyl-[acp] + Malonyl-[acyl-carrier protein] => 3-Oxododecanoyl-[acp]. Decanoyl-[acp] + Malonyl-[acyl-carrier protein] <=> 3-Oxododecanoyl-[acp] + CO2 + Acyl-carrier protein (R04963, EC 2.3.1.179, 2.3.1.85). Catalysed by fatty acid synthase, animal type: Fasn; 3-oxoacyl-[acyl-carrier-protein] synthase II: Oxsm.
18. 3-Oxododecanoyl-[acp] <=> (3R)-3-Hydroxydodecanoyl-[acyl-carrier protein]. (3R)-3-Hydroxydodecanoyl-[acyl-carrier protein] + NADP+ <=> 3-Oxododecanoyl-[acp] + NADPH + H+ (R04964, EC 2.3.1.85, 1.1.1.-). Catalysed by fatty acid synthase, animal type: Fasn; carbonyl reductase 4 / 3-oxoacyl-[acyl-carrier protein] reductase beta subunit: Cbr4.
19. (3R)-3-Hydroxydodecanoyl-[acyl-carrier protein] <=> trans-Dodec-2-enoyl-[acp]. (3R)-3-Hydroxydodecanoyl-[acyl-carrier protein] <=> trans-Dodec-2-enoyl-[acp] + H2O (R04965, EC 2.3.1.85). Catalysed by fatty acid synthase, animal type: Fasn.
20. trans-Dodec-2-enoyl-[acp] <=> Dodecanoyl-[acyl-carrier protein]. Dodecanoyl-[acyl-carrier protein] + NADP+ <=> trans-Dodec-2-enoyl-[acp] + NADPH + H+ (R04725, EC 2.3.1.85, 1.3.1.-). Catalysed by fatty acid synthase, animal type: Fasn; mitochondrial enoyl-[acyl-carrier protein] reductase / trans-2-enoyl-CoA reductase: Mecr.
21. Dodecanoyl-[acyl-carrier protein] + Malonyl-[acyl-carrier protein] => 3-Oxotetradecanoyl-[acp]. Dodecanoyl-[acyl-carrier protein] + Malonyl-[acyl-carrier protein] <=> 3-Oxotetradecanoyl-[acp] + CO2 + Acyl-carrier protein (R04726, EC 2.3.1.179, 2.3.1.85). Catalysed by fatty acid synthase, animal type: Fasn; 3-oxoacyl-[acyl-carrier-protein] synthase II: Oxsm.
22. 3-Oxotetradecanoyl-[acp] <=> (3R)-3-Hydroxytetradecanoyl-[acyl-carrier protein]. (3R)-3-Hydroxytetradecanoyl-[acyl-carrier protein] + NADP+ <=> 3-Oxotetradecanoyl-[acp] + NADPH + H+ (R04566, EC 2.3.1.85, 1.1.1.-). Catalysed by fatty acid synthase, animal type: Fasn; carbonyl reductase 4 / 3-oxoacyl-[acyl-carrier protein] reductase beta subunit: Cbr4.
23. (3R)-3-Hydroxytetradecanoyl-[acyl-carrier protein] <=> trans-Tetradec-2-enoyl-[acp]. (3R)-3-Hydroxytetradecanoyl-[acyl-carrier protein] <=> trans-Tetradec-2-enoyl-[acp] + H2O (R04568, EC 2.3.1.85). Catalysed by fatty acid synthase, animal type: Fasn.
24. trans-Tetradec-2-enoyl-[acp] <=> Tetradecanoyl-[acp]. Tetradecanoyl-[acp] + NADP+ <=> trans-Tetradec-2-enoyl-[acp] + NADPH + H+ (R04967, EC 2.3.1.85, 1.3.1.-). Catalysed by fatty acid synthase, animal type: Fasn; mitochondrial enoyl-[acyl-carrier protein] reductase / trans-2-enoyl-CoA reductase: Mecr.
25. Tetradecanoyl-[acp] + Malonyl-[acyl-carrier protein] => 3-Oxohexadecanoyl-[acp]. Tetradecanoyl-[acp] + Malonyl-[acyl-carrier protein] <=> 3-Oxohexadecanoyl-[acp] + CO2 + Acyl-carrier protein (R04968, EC 2.3.1.179, 2.3.1.85). Catalysed by fatty acid synthase, animal type: Fasn; 3-oxoacyl-[acyl-carrier-protein] synthase II: Oxsm.
26. 3-Oxohexadecanoyl-[acp] <=> (3R)-3-Hydroxypalmitoyl-[acyl-carrier protein]. (3R)-3-Hydroxypalmitoyl-[acyl-carrier protein] + NADP+ <=> 3-Oxohexadecanoyl-[acp] + NADPH + H+ (R04543, EC 2.3.1.85, 1.1.1.-). Catalysed by fatty acid synthase, animal type: Fasn; carbonyl reductase 4 / 3-oxoacyl-[acyl-carrier protein] reductase beta subunit: Cbr4.
27. (3R)-3-Hydroxypalmitoyl-[acyl-carrier protein] <=> trans-Hexadec-2-enoyl-[acp]. (3R)-3-Hydroxypalmitoyl-[acyl-carrier protein] <=> trans-Hexadec-2-enoyl-[acp] + H2O (R04544, EC 2.3.1.85). Catalysed by fatty acid synthase, animal type: Fasn.
28. trans-Hexadec-2-enoyl-[acp] <=> Hexadecanoyl-[acp]. Hexadecanoyl-[acp] + NADP+ <=> trans-Hexadec-2-enoyl-[acp] + NADPH + H+ (R04970, EC 2.3.1.85, 1.3.1.-). Catalysed by fatty acid synthase, animal type: Fasn; mitochondrial enoyl-[acyl-carrier protein] reductase / trans-2-enoyl-CoA reductase: Mecr.

Reaction sequence 2:
1. Acetyl-CoA <=> Malonyl-CoA. ATP + Acetyl-CoA + HCO3- <=> ADP + Orthophosphate + Malonyl-CoA (R00742, EC 6.4.1.2). Catalysed by acetyl-CoA carboxylase / biotin carboxylase 2: Acacb (105984210); acetyl-CoA carboxylase / biotin carboxylase 1: Acaca (105983462).
2. Malonyl-CoA => Malonyl-[acyl-carrier protein]. Malonyl-CoA + Acyl-carrier protein <=> CoA + Malonyl-[acyl-carrier protein] (R01626, EC 2.3.1.39, 2.3.1.85). Catalysed by [acyl-carrier-protein] S-malonyltransferase: Mcat (105991972); fatty acid synthase, animal type: Fasn.
3. From the substrate of step 1: Acetyl-CoA => Acetyl-[acyl-carrier protein]. Acetyl-CoA + Acyl-carrier protein <=> CoA + Acetyl-[acyl-carrier protein] (R01624, EC 2.3.1.85). Catalysed by fatty acid synthase, animal type: Fasn.
4. Acetyl-[acyl-carrier protein] + Malonyl-[acyl-carrier protein] => Acetoacetyl-[acp]. Reaction R04355 (Fasn, Oxsm), as in step 1 of reaction sequence 1.

Further reactions:
- Hexadecanoic acid => Palmitoyl-CoA. ATP + Hexadecanoic acid + CoA <=> AMP + Palmitoyl-CoA + Diphosphate (R01280, EC 6.2.1.3). Catalysed by long-chain-fatty-acid---CoA ligase: Acsl3 (105981528), Acsl5 (105986610), Acsl4 (105992807), Acsl1 (105992848), Acsl6 (105998938); long-chain-fatty-acid---CoA ligase: Acsbg1 (105982377), Acsbg2 (105990303), 105990304.
- Acyl-[acyl-carrier protein] + Malonyl-[acyl-carrier protein] => 3-Oxoacyl-[acyl-carrier protein]. Acyl-[acyl-carrier protein] + Malonyl-[acyl-carrier protein] <=> 3-Oxoacyl-[acyl-carrier protein] + CO2 + Acyl-carrier protein (R02768, EC 2.3.1.179). Catalysed by 3-oxoacyl-[acyl-carrier-protein] synthase II: Oxsm.
- 3-Oxoacyl-[acyl-carrier protein] <=> (3R)-3-Hydroxyacyl-[acyl-carrier protein]. (3R)-3-Hydroxyacyl-[acyl-carrier protein] + NADP+ <=> 3-Oxoacyl-[acyl-carrier protein] + NADPH + H+ (R02767, EC 1.1.1.-). Catalysed by carbonyl reductase 4 / 3-oxoacyl-[acyl-carrier protein] reductase beta subunit: Cbr4.
- trans-2,3-Dehydroacyl-[acyl-carrier protein] <=> Acyl-[acyl-carrier protein]. Acyl-[acyl-carrier protein] + NADP+ <=> trans-2,3-Dehydroacyl-[acyl-carrier protein] + NADPH + H+ (R01404, EC 1.3.1.-). Catalysed by fatty acid synthase, animal type: Fasn; mitochondrial enoyl-[acyl-carrier protein] reductase / trans-2-enoyl-CoA reductase: Mecr.
- Hexadecanoyl-[acp] + Malonyl-[acyl-carrier protein] => 3-Oxostearoyl-[acp]. Hexadecanoyl-[acp] + Malonyl-[acyl-carrier protein] <=> 3-Oxostearoyl-[acp] + Acyl-carrier protein + CO2 (R07762, EC 2.3.1.179). Catalysed by 3-oxoacyl-[acyl-carrier-protein] synthase II: Oxsm.
- Octanoyl-[acp] => Octanoic acid. Octanoyl-[acp] + H2O <=> Acyl-carrier protein + Octanoic acid (R08157, EC 3.1.2.21). Catalysed by medium-chain acyl-[acyl-carrier-protein] hydrolase: Olah (105984432).
- Decanoyl-[acp] => Decanoic acid. Decanoyl-[acp] + H2O <=> Acyl-carrier protein + Decanoic acid (R08158, EC 3.1.2.21). Catalysed by medium-chain acyl-[acyl-carrier-protein] hydrolase: Olah.
- Dodecanoyl-[acyl-carrier protein] => Dodecanoic acid. Dodecanoyl-[acyl-carrier protein] + H2O <=> Acyl-carrier protein + Dodecanoic acid (R04014, EC 3.1.2.21). Catalysed by medium-chain acyl-[acyl-carrier-protein] hydrolase: Olah.
- Tetradecanoyl-[acp] => Tetradecanoic acid. Tetradecanoyl-[acp] + H2O <=> Acyl-carrier protein + Tetradecanoic acid (R08159, EC 3.1.2.14). Catalysed by fatty acid synthase, animal type: Fasn.
- Hexadecanoyl-[acp] => Hexadecanoic acid. Hexadecanoyl-[acp] + H2O <=> Acyl-carrier protein + Hexadecanoic acid (R01706, EC 2.3.1.85). Catalysed by fatty acid synthase, animal type: Fasn.
- Malonyl-CoA + Acetyl-CoA => Long-chain fatty acid. Acetyl-CoA + n Malonyl-CoA + 2n NADPH + 2n H+ <=> Long-chain fatty acid + n CO2 + 2n NADP+ + (n+1) CoA + n H2O (R05188, EC 2.3.1.85). Catalysed by fatty acid synthase, animal type: Fasn.
- Long-chain fatty acid => Long-chain acyl-CoA. ATP + Long-chain fatty acid + CoA <=> AMP + Diphosphate + Long-chain acyl-CoA (R00390, EC 6.2.1.3). Catalysed by long-chain-fatty-acid---CoA ligase: Acsl3, Acsl5, Acsl4, Acsl1, Acsl6; long-chain-fatty-acid---CoA ligase: Acsbg1, Acsbg2, 105990304.
- Malonate => Malonyl-CoA. ATP + Malonate + CoA <=> AMP + Diphosphate + Malonyl-CoA (R12300, EC 6.2.1.76, 6.2.1.-). Catalysed by malonyl-CoA/methylmalonyl-CoA synthetase: Acsf3 (106000388).
- Long-chain acyl-[acyl-carrier protein] => Long-chain fatty acid. Long-chain acyl-[acyl-carrier protein] + H2O <=> Acyl-carrier protein + Long-chain fatty acid (R12329, EC 3.1.2.21). Catalysed by medium-chain acyl-[acyl-carrier-protein] hydrolase: Olah.

Other genes on the map:
- Hsd17b8 (105999876): estradiol 17-beta-dehydrogenase 8 isoform X1 [K13370; EC 1.1.1.62, 1.1.1.239]

The pathway described above: Fatty acid biosynthesis - Dipodomys ordii (Ord's kangaroo rat)
KEGG pathway dord00061
Class: Metabolism > Lipid metabolism

Modules complete in this genome:
- beta-Oxidation, acyl-CoA synthesis (M00086)
- Fatty acid biosynthesis, initiation (M00082)
- Fatty acid biosynthesis, elongation (M00083)
